Adenosylcobalamin biosynthesis in Aurantiacibacter aquimixticola

Class: Cofactor biosynthesis. Proteins placed by automatic annotation (unreviewed entries).

Sub-pathway: adenosylcobalamin from cob(II)yrinate a,c-diamide
Step 2 of 7: corrinoid adenosyltransferase (EC 2.5.1.17). Genes: D6201_10440 (A0A419RVC8)
  2 cob(II)yrinate a,c diamide + reduced [electron-transfer flavoprotein] + 2 ATP = 2 adenosylcob(III)yrinate a,c-diamide + 2 triphosphate + oxidized [electron-transfer flavoprotein] + 3 H(+) [RHEA:11528]
  2 cob(II)alamin + reduced [electron-transfer flavoprotein] + 2 ATP = 2 adenosylcob(III)alamin + 2 triphosphate + oxidized [electron-transfer flavoprotein] + 3 H(+) [RHEA:28671]
